# RNA processing > RNA modification > tRNA methylation > TRM9-TRM112 tRNA uridine-methyltransferase complex > component TRM112

Organism: Zostera marina
Source: MapMan bin assignment (PLAZA 5.0)

Genes assigned to this bin (1):
- Zosma04g23110

Identifier: 16.5.7.4.2
Parent bin: RNA processing > RNA modification > tRNA methylation > TRM9-TRM112 tRNA uridine-methyltransferase complex
